Phospholipid metabolism in Oryzisolibacter propanilivorax

Class: Lipid metabolism. Proteins placed by automatic annotation (unreviewed entries).

Member: acyl phosphate:glycerol-3-phosphate acyltransferase (EC 2.3.1.275). Genes: plsY (SAMN05428957_10553, A0A1G9SNH5)
  an acyl phosphate + sn-glycerol 3-phosphate = a 1-acyl-sn-glycero-3-phosphate + phosphate [RHEA:34075]
Member: phosphate acyltransferase (EC 2.3.1.274). Genes: plsX (SAMN05428957_10346, A0A1G9R5I5)
  a fatty acyl-[ACP] + phosphate = an acyl phosphate + holo-[ACP] [RHEA:42292]
